Pathway: Two-component system - Mesoplasma tabanidae
KEGG pathway mtab02020
Organism: Mesoplasma tabanidae (Prokaryotes > Bacteria > Mycoplasmatota > Mesoplasma)
Derived from the reference map by orthology, which does not show that the pathway is active here.
Class: Environmental Information Processing > Signal transduction

## Genes
  pstS (MTABA_v1c02440): phosphate transport system substrate-binding protein [K02040]
  dnaA (MTABA_v1c00010): chromosomal replication initiator protein [K02313]
